# Lipid metabolism > fatty acid biosynthesis > acetyl-CoA generation > plastidial pyruvate dehydrogenase complex > dihydrolipoamide acetyltransferase component E2

Organism: Lotus japonicus
Source: MapMan bin assignment (PLAZA 5.0)

Genes assigned to this bin (2):
- Lj5g0003373
- Lj2g0022754

Identifier: 5.1.2.2.2
Parent bin: Lipid metabolism > fatty acid biosynthesis > acetyl-CoA generation > plastidial pyruvate dehydrogenase complex
